Pathway: Carbon fixation in photosynthetic organisms - Nitratireductor kimnyeongensis
KEGG pathway nki00710
Organism: Nitratireductor kimnyeongensis (Prokaryotes > Bacteria > Alphaproteobacteria > Nitratireductor)
Derived from the reference map by orthology, which does not show that the pathway is active here.
Only part of this genome's gene assignments is listed here.
Class: Metabolism > Energy metabolism

[Reductive pentose phosphate cycle (Calvin cycle) (module M00165, partly present)]
(1) CO2 + D-Ribulose 1,5-bisphosphate => 3-Phospho-D-glycerate. Reaction R00024.
(2) 3-Phospho-D-glycerate => 3-Phospho-D-glyceroyl phosphate. Reaction R01512.
(3) 3-Phospho-D-glyceroyl phosphate => D-Glyceraldehyde 3-phosphate. D-Glyceraldehyde 3-phosphate + Orthophosphate + NAD+ <=> 3-Phospho-D-glyceroyl phosphate + NADH + H+ (R01061, EC 1.2.1.12). Catalysed by glyceraldehyde 3-phosphate dehydrogenase (phosphorylating): gap (KW403_06945).
(4) D-Glyceraldehyde 3-phosphate <=> Glycerone phosphate (R01015, EC 5.3.1.1). Catalysed by triosephosphate isomerase (TIM): tpiA (KW403_17145).
(5) D-Glyceraldehyde 3-phosphate + Glycerone phosphate => D-Fructose 1,6-bisphosphate. D-Fructose 1,6-bisphosphate <=> Glycerone phosphate + D-Glyceraldehyde 3-phosphate (R01068, EC 4.1.2.13). Catalysed by fructose-bisphosphate aldolase, class I: KW403_06960.
(6) D-Fructose 1,6-bisphosphate => D-Fructose 6-phosphate. D-Fructose 1,6-bisphosphate + H2O <=> D-Fructose 6-phosphate + Orthophosphate (R00762, EC 3.1.3.11). Catalysed by fructose-1,6-bisphosphatase II / sedoheptulose-1,7-bisphosphatase: glpX (KW403_00800).
(7) D-Fructose 6-phosphate + D-Glyceraldehyde 3-phosphate <=> D-Erythrose 4-phosphate + D-Xylulose 5-phosphate (R01067, EC 2.2.1.1). Catalysed by transketolase: tkt (KW403_06940).
(8) D-Erythrose 4-phosphate + Glycerone phosphate => Sedoheptulose 1,7-bisphosphate. Sedoheptulose 1,7-bisphosphate <=> Glycerone phosphate + D-Erythrose 4-phosphate (R01829, EC 4.1.2.13). Catalysed by fructose-bisphosphate aldolase, class I: KW403_06960.
(9) From the product of step 7: D-Erythrose 4-phosphate + D-Fructose 6-phosphate => Sedoheptulose 7-phosphate + D-Glyceraldehyde 3-phosphate. Sedoheptulose 7-phosphate + D-Glyceraldehyde 3-phosphate <=> D-Erythrose 4-phosphate + D-Fructose 6-phosphate (R08575, EC 2.2.1.2). Catalysed by transaldolase: fsa (KW403_06655).
(10) From the product of step 8: Sedoheptulose 1,7-bisphosphate => Sedoheptulose 7-phosphate. Sedoheptulose 1,7-bisphosphate + H2O <=> Sedoheptulose 7-phosphate + Orthophosphate (R01845, EC 3.1.3.11, 3.1.3.37). Catalysed by fructose-1,6-bisphosphatase II / sedoheptulose-1,7-bisphosphatase: glpX.
(11) Sedoheptulose 7-phosphate + D-Glyceraldehyde 3-phosphate <=> D-Ribose 5-phosphate + D-Xylulose 5-phosphate (R01641, EC 2.2.1.1). Catalysed by transketolase: tkt.
(12) D-Ribose 5-phosphate <=> D-Ribulose 5-phosphate (R01056, EC 5.3.1.6). Catalysed by ribose 5-phosphate isomerase A: rpiA (KW403_00445).
(13) From the product of step 11: D-Xylulose 5-phosphate => D-Ribulose 5-phosphate. D-Ribulose 5-phosphate <=> D-Xylulose 5-phosphate (R01529, EC 5.1.3.1). Catalysed by ribulose-phosphate 3-epimerase: rpe (KW403_05420).
(14) D-Ribulose 5-phosphate => D-Ribulose 1,5-bisphosphate. Reaction R01523.

[Further reactions]
Oxaloacetate => (S)-Malate. (S)-Malate + NAD+ <=> Oxaloacetate + NADH + H+ (R00342, EC 1.1.1.37). Catalysed by malate dehydrogenase: mdh (KW403_05695).
Pyruvate => Phosphoenolpyruvate. ATP + Pyruvate + Orthophosphate <=> AMP + Phosphoenolpyruvate + Diphosphate (R00206, EC 2.7.9.1). Catalysed by pyruvate, orthophosphate dikinase: ppdK (KW403_14300).

[Modules complete in this genome]
CAM (Crassulacean acid metabolism), light (M00169)
